A KEGG organism pathway
Organism: Siniperca chuatsi (mandarin fish) (Eukaryotes > Animals > Fishes > other Teleostei)
Genes are placed on KEGG's reference pathway by orthology. The organism may not use every step.

Genes
  122861408: actin, alpha cardiac muscle [K12314]
  myo1ea (122861413): unconventional myosin-Ie isoform X1 [K10356]
  dnal1 (122861675): dynein axonemal light chain 1 isoform X1 [K10411]
  kif26ab (122861687): kinesin-like protein KIF26A isoform X1 [K10404]
  myo6b (122861731): myosin VIb [K10358]
  dync1h1 (122861743): cytoplasmic dynein 1 heavy chain 1 isoform X1 [K10413]
  klc1a (122861828): kinesin light chain 1 isoform X1 [K10407]
  dctn1b (122861850): dynactin subunit 1 isoform X1 [K04648]
  kif6 (122861926): kinesin-like protein KIF6 isoform X1 [K10397]
  stard9 (122862022): stAR-related lipid transfer protein 9 isoform X1 [K16491]
  122862035: actin, alpha cardiac muscle 1 [K12314]
  myo10l1 (122862060): unconventional myosin-X isoform X1 [K12559]
  122862312: kinesin family member 3C [K20197]
  kif15 (122862343): kinesin-like protein KIF15-A isoform X1 [K10400]
  122862355: tubulin beta-4B chain [K07375]
  kif17 (122862459): kinesin-like protein KIF17 isoform X1 [K20198]
  myh6 (122862630): myosin-6 [K17751]
  kif26aa (122862631): kinesin-like protein KIF26A isoform X1 [K10404]
  dynlt1b (122862782): dynein light chain Tctex-type 1 [K10420]
  122862820: tubulin alpha-1B chain-like [K07374]
  myo6a (122863119): myosin VIa [K10358]
  actc1a (122863135): actin, alpha cardiac muscle 1a [K12314]
  tube1 (122863207): tubulin epsilon chain [K10391]
  122863271: kinesin family member 3C [K20197]
  122863296: LOW QUALITY PROTEIN: centromere-associated protein E-like [K11498]
  kif25 (122863360): kinesin-like protein KIF25 isoform X1 [K18627]
  dctn2 (122863369): dynactin subunit 2 isoform X1 [K10424]
  actr10 (122863625): actin-related protein 10 isoform X1 [K16576]
  122863663: kinesin family member 13 [K17914]
  kif26bb (122863680): kinesin-like protein KIF26B isoform X1 [K10404]
  tpm3 (122863784): tropomyosin alpha-3 chain [K09290]
  dync1li1 (122863952): cytoplasmic dynein 1 light intermediate chain 1 isoform X1 [K10416]
  dync1i1a (122863970): cytoplasmic dynein 1 intermediate chain 1 isoform X1 [K10415]
  kifc1 (122864426): kinesin-like protein KIFC1 [K10405; EC 5.6.1.4]
  122864432: tubulin beta chain-like [K07375]
  dnai2b (122864537): dynein axonemal intermediate chain 2 isoform X1 [K11143]
  dnah3 (122864669): LOW QUALITY PROTEIN: dynein axonemal heavy chain 3 [K10408]
  myo1g (122865012): unconventional myosin-Ig isoform X1 [K10356]
  122865168: kinesin-like protein KIF2A isoform X1 [K10393]
  122865321: myosin regulatory light chain 5 [K12753]
  myo5b (122865457): LOW QUALITY PROTEIN: unconventional myosin-Vb [K10357]
  actr1b (122865463): actin related protein 1B [K16575]
  myo1hb (122865642): unconventional myosin-Ih isoform X1 [K10356]
  122865676: myosin XVIII [K10362]
  tpm2 (122865884): tropomyosin beta chain isoform X1 [K10373]
  122865923: myosin light chain 4 [K12750]
  hook3 (122866088): protein Hook homolog 3 isoform X1 [K16536]
  kif9 (122866356): LOW QUALITY PROTEIN: kinesin-like protein KIF9 [K10397]
  dnah5l (122866451): dynein axonemal heavy chain 5 isoform X1 [K10408]
  tubb6 (122866501): tubulin, beta 6 class V isoform X1 [K07375]
  122866550: myosin heavy chain 6/7 [K17751]
  122866576: kinesin-1 heavy chain-like [K10396; EC 5.6.1.3]
  myo3a (122866766): myosin-IIIa isoform X1 [K08834; EC 2.7.11.1]
  122866877: myosin heavy chain 6/7 [K17751]
  myl12.1 (122866922): myosin, light chain 12, genome duplicate 1 [K12757]
  zgc:56231 (122867046): kinesin-like protein KIF20A isoform X1 [K10402]
  kif22 (122867138): kinesin-like protein KIF22 [K10403]
  122867162: myosin heavy chain 1/2/3/4/8/13/7B/15 [K24220]
  myl6 (122867202): myosin light polypeptide 6 isoform X1 [K12751]
  kif19 (122867238): kinesin-like protein KIF19 isoform X1 [K26157]
  122867410: kinesin-like protein KIF20A isoform X1 [K10402]
  myo15b (122867586): unconventional myosin-XV [K10361]
  myo1d (122867653): unconventional myosin-Id [K10356]
  dnah9 (122867724): dynein heavy chain 9, axonemal isoform X1 [K10408]
  acta1b (122867741): actin alpha 1, skeletal muscle b [K12314]
  122867806: troponin I, slow skeletal muscle [K10371]
  122867820: troponin T, slow skeletal muscle [K10372]
  mylpfb (122868148): myosin light chain, phosphorylatable, fast skeletal muscle b [K12758]
  kif21b (122868179): kinesin-like protein KIF21B isoform X1 [K24185]
  acta2 (122868196): actin, aortic smooth muscle [K12313]
  tubg1 (122868352): tubulin gamma-1 chain [K10389]
  tnnt1 (122868398): troponin T, slow skeletal muscle isoform X1 [K10372]
  myl9b (122868634): myosin regulatory light polypeptide 9b isoform X1 [K12755]
  tubb4bl (122868673): tubulin beta-4B chain [K07375]
  122868750: myosin heavy chain 1/2/3/4/8/13/7B/15 [K24220]
  122868751: myosin heavy chain 1/2/3/4/8/13/7B/15 [K24220]
  mylpfa (122868798): myosin light chain, phosphorylatable, fast skeletal muscle a isoform X1 [K12758]
  myl2a (122868939): myosin regulatory light chain 2a [K10351]
  dnai1.2 (122868988): dynein, axonemal, intermediate chain 1, paralog 2 [K10409]
  122869075: myosin-11-like isoform X1 [K10352]
  122869102: myosin heavy chain 1/2/3/4/8/13/7B/15 [K24220]
  122869103: myosin heavy chain 1/2/3/4/8/13/7B/15 [K24220]
  122869104: myosin heavy chain 1/2/3/4/8/13/7B/15 [K24220]
  122869105: myosin heavy chain 1/2/3/4/8/13/7B/15 [K24220]
  122869111: myosin heavy chain 1/2/3/4/8/13/7B/15 [K24220]
  122869405: myosin-10-like isoform X1 [K10352]
  122869441: myosin-9-like isoform X1 [K10352]
  dynlrb1 (122869826): dynein light chain roadblock-type 1 [K10419]
  122869977: dynactin subunit 1-like isoform X1 [K04648]
  122870076: kinesin family member 1 [K10392]
  122870458: dynein axonemal heavy chain [K10408]
  122870598: dynactin subunit 6-like [K10428]
  klc2 (122870657): kinesin light chain 2 isoform X1 [K10407]
  122870658: myosin-9-like isoform X1 [K10352]
  122871024: kinesin family member 21 [K24185]
  tnnt2e (122871052): troponin T2e, cardiac isoform X1 [K12045]
  122871142: kinesin-like protein KIF23 isoform X1 [K17387]
  122871345: troponin I, slow skeletal muscle [K10371]
  tnnt2c (122871505): troponin T2c, cardiac [K12045]
  122871760: tubulin alpha-4A chain-like [K07374]
  dnal4b (122871800): dynein, axonemal, light chain 4b [K10412]
  122871820: tubulin alpha-1A chain-like [K07374]
  122871822: tubulin alpha-1D chain-like [K07374]
  122871827: dynein light chain Tctex-type 1/3 [K10420]
  myh11a (122872346): myosin-11a isoform X1 [K10352]
  122872370: kinesin heavy chain-like isoform X1 [K10396; EC 5.6.1.3]
  kif16ba (122873025): kinesin-like protein KIF16B isoform X1 [K17916]
  acta1a (122873155): actin alpha 1, skeletal muscle a [K12314]
  122873193: dynactin subunit 6-like [K10428]
  122873339: tubulin beta-4B chain-like [K07375]
  kif26ba (122873454): kinesin-like protein KIF26B isoform X1 [K10404]
  myo15ab (122873458): unconventional myosin-XV isoform X1 [K10361]
  dnah6 (122873619): dynein axonemal heavy chain 6 [K10408]
  122873722: tropomyosin alpha-1 chain-like isoform X1 [K10373]
  122873803: myosin-10 isoform X1 [K10352]
  actb1 (122874135): actin, cytoplasmic 1 isoform X1 [K05692]
  tpm1 (122874343): tropomyosin alpha-1 chain isoform X1 [K10373]
  kif21a (122874498): kinesin-like protein KIF21A isoform X1 [K24185]
  122874658: F-actin-capping protein subunit alpha-2 [K10364]
  tnnt2d (122874780): troponin T2d, cardiac isoform X1 [K12045]
  122874869: troponin I, slow skeletal muscle [K10371]
  122874870: troponin I, slow skeletal muscle [K10371]
  tnni4b.2 (122874871): troponin I4b, tandem duplicate 2 [K10371]
  122874872: troponin I, slow skeletal muscle [K10371]
  tnnt3a (122874920): troponin T type 3a (skeletal, fast) isoform X1 [K12046]
  122875019: dynein light chain roadblock-type [K10419]
  myo5aa (122875092): unconventional myosin-Va isoform X1 [K10357]
  122875211: dynein axonemal intermediate chain 4 [K24723]
  122875373: myosin V [K10357]
  myo5c (122875374): unconventional myosin-Vc isoform X1 [K10357]
  kif23 (122875439): kinesin-like protein KIF23 isoform X1 [K17387]
  tnni1c (122875500): troponin I, skeletal, slow c [K10371]
  tnni2a.1 (122875573): troponin I type 2a (skeletal, fast), tandem duplicate 1 isoform X1 [K12043]
  122875574: troponin I, fast skeletal muscle [K12043]
  122875577: troponin I, fast skeletal muscle [K12043]
  122875578: troponin I, fast skeletal muscle [K12043]
  122875579: troponin I, fast skeletal muscle [K12043]
  122875580: troponin I, fast skeletal muscle [K12043]
  122875588: myosin heavy chain 1/2/3/4/8/13/7B/15 [K24220]
  dynll1 (122875691): dynein light chain 1, cytoplasmic [K10418]
  tubb2b (122876079): tubulin beta-2b chain [K07375]
  122876191: kinesin family member 27 [K24186]
  myl7 (122876292): myosin regulatory light chain 2, atrial isoform [K12754]
  kif2a (122876417): kinesin-like protein KIF2A isoform X1 [K10393]
  myo1ha (122876478): unconventional myosin-Ih [K10356]
  122876633: kinesin family member C2/C3 [K10406]
  122876781: actin beta/gamma 1 [K05692]
  dnah10 (122876826): dynein axonemal heavy chain 10 isoform X1 [K10408]
  122876847: uncharacterized protein LOC122876847 isoform X1 [K10393]
  bicdl1 (122877038): BICD family-like cargo adapter 1 isoform X1 [K16756]
  myl2b (122877065): myosin, light chain 2b, regulatory, cardiac, slow [K10351]
  myo7ba (122877128): myosin VIIb [K21868]
  kif1aa (122877537): kinesin-like protein KIF1A isoform X1 [K10392]
  myo9bl (122877810): myosin IX [K10360]
  myo1f (122877835): unconventional myosin-If isoform X1 [K10356]
  kifap3a (122877954): kinesin-associated protein 3a [K25388]
  tpm4a (122878035): tropomyosin 4a isoform X1 [K10375]
  kif7 (122878191): kinesin-like protein kif7 [K18806]
  si:dkey-110c1.10 (122878193): unconventional myosin-Vb [K10357]
  kif14 (122878200): kinesin-like protein KIF14 isoform X1 [K17915]
  dnai3 (122878321): dynein axonemal intermediate chain 3 isoform X1 [K24722]
  tubd1 (122878438): tubulin delta chain [K10390]
  122878709: unconventional myosin-Ic-like isoform X1 [K10356]
  myo18ab (122878851): unconventional myosin-XVIIIa isoform X1 [K10362]
  si:ch211-235m3.5 (122879142): BICD family-like cargo adapter 1 [K16756]
  myo7aa (122879206): myosin VIIAa isoform X1 [K10359]
  dynll2a (122879234): dynein, light chain, LC8-type 2a [K10418]
  dync2h1 (122879450): cytoplasmic dynein 2 heavy chain 1 isoform X1 [K10414]
  kif13ba (122879492): kinesin-like protein KIF13B isoform X1 [K17914]
  klc3 (122879598): kinesin light chain 3 isoform X1 [K10407]
  kifc3 (122879648): kinesin-like protein KIFC3 isoform X1 [K10406]
  122879673: myosin regulatory light chain 10 [K12756]
  kif3a (122880412): kinesin-like protein KIF3A isoform X1 [K10394]
  dync1li2 (122880633): cytoplasmic dynein 1 light intermediate chain 2 isoform X1 [K10416]
  dctn4 (122880822): dynactin subunit 4 isoform X1 [K10426]
  kif18a (122880939): kinesin-like protein KIF18A [K10401]
  myo1eb (122881055): myosin IEb [K10356]
  si:ch211-257p13.3 (122881334): kinesin-like protein KIFC3 [K10406]
  kif13a (122881350): kinesin-like protein KIF13A isoform X1 [K17914]
  si:dkey-233k19.3 (122881395): dynein axonemal heavy chain [K10408]
  dnah5 (122881548): dynein axonemal heavy chain 5 isoform X1 [K10408]
  myo9aa (122881634): unconventional myosin-IXAa isoform X1 [K10360]
  dnali1 (122881817): axonemal dynein light intermediate polypeptide 1 [K10410]
  tubb5 (122882051): tubulin beta-5 chain isoform X1 [K07375]
  dctn3 (122882278): dynactin subunit 3 [K10425]
  tnnt2a (122882427): troponin T type 2a (cardiac) isoform X1 [K12045]
  tnni1a (122882443): troponin I, slow skeletal muscle [K10371]
  capza1b (122882457): F-actin-capping protein subunit alpha-1b [K10364]
  tuba1c (122882529): tubulin alpha-1C chain [K07374]
  tuba1a (122882530): LOW QUALITY PROTEIN: tubulin alpha-1A chain [K07374]
  122882531: tubulin alpha chain-like [K07374]
  kif5aa (122882738): kinesin family member 5Aa isoform X1 [K10396; EC 5.6.1.3]
  122882809: troponin C, skeletal muscle [K12042]
  tnnc2.2 (122882810): troponin C, skeletal muscle [K12042]
  kif3b (122882874): kinesin-like protein KIF3B [K20196]
  zgc:153867 (122882928): myosin light polypeptide 6 isoform X1 [K12751]
  tnnc1b (122882987): troponin C type 1b (slow) [K05865]
  dnah12 (122883310): dynein axonemal heavy chain 12 isoform X1 [K10408]
  kif1b (122883430): kinesin-like protein KIF1B isoform X1 [K10392]
  tnnc1a (122883581): troponin C type 1a (slow) [K05865]
  tuba5 (122883627): tubulin alpha 5 isoform X1 [K07374]
  122883693: tubulin alpha chain [K07374]
  kif16bb (122884000): uncharacterized protein kif16bb [K17916]
  dync2li1 (122884051): cytoplasmic dynein 2 light intermediate chain 1 isoform X1 [K10417]
  122884117: troponin T, cardiac muscle [K12045]
  tnni1b (122884158): troponin I type 1b (skeletal, slow) [K10371]
  122884167: myosin heavy chain 1/2/3/4/8/13/7B/15 [K24220]
  122884172: myosin heavy chain 1/2/3/4/8/13/7B/15 [K24220]
  122884176: myosin heavy chain 1/2/3/4/8/13/7B/15 [K24220]
  122884337: kinesin-like protein KIF20B isoform X1 [K10402]
  capzb (122884411): F-actin-capping protein subunit beta isoform X1 [K10365]
  klc1b (122884478): kinesin light chain 1b isoform X1 [K10407]
  kif11 (122884560): kinesin-like protein KIF11 [K10398]
  122884806: F-actin-capping protein subunit alpha-1 [K10364]
  122884904: troponin T, fast skeletal muscle [K12046]
  myo3b (122885017): LOW QUALITY PROTEIN: myosin-IIIb [K08834; EC 2.7.11.1]
  myl1 (122885025): myosin light chain 1, skeletal muscle isoform [K05738]
  myo1b (122885031): unconventional myosin-Ib isoform X1 [K10356]
  myo10l3 (122885117): unconventional myosin-X [K12559]
  myo16 (122885342): LOW QUALITY PROTEIN: unconventional myosin-XVI [K17481]
  122885456: kinesin heavy chain-like [K10396; EC 5.6.1.3]
  kif5ab (122885496): kinesin heavy chain isoform X1 [K10396; EC 5.6.1.3]
  dync1i2a (122885521): dynein, cytoplasmic 1, intermediate chain 2a isoform X1 [K10415]
  122885627: dynein light chain Tctex-type 1/3 [K10420]
  dnah7 (122885954): dynein axonemal heavy chain 7 isoform X1 [K10408]
  122886106: troponin I, fast skeletal muscle [K12043]
  122886126: LOW QUALITY PROTEIN: tubulin alpha chain-like [K07374]
  122886127: tubulin alpha chain-like [K07374]
  122886128: tubulin alpha chain-like [K07374]
  dnah9l (122886324): dynein axonemal heavy chain 11 isoform X1 [K10408]
  kif1ab (122886366): kinesin-like protein KIF1A isoform X1 [K10392]
  myo10 (122886386): unconventional myosin-X isoform X1 [K12559]
  122886476: myosin VIIb [K21868]
  122886519: kinesin-associated protein 3 [K25388]
  122886651: kinesin-1 heavy chain [K10396; EC 5.6.1.3]
  kif2c (122886679): kinesin-like protein KIF2C isoform X1 [K10393]
  122886816: dynein, cytoplasmic 1, intermediate chain 2a-like isoform X1 [K10415]
  myh7ba (122887134): myosin, heavy chain 7B, cardiac muscle, beta a isoform X1 [K24220]
  122887147: dynein axonemal intermediate chain 4 [K24723]
  myl13 (122887218): myosin, light chain 13 [K12749]
  tubb1 (122887410): tubulin beta-1 chain isoform X1 [K07375]
  122887428: tubulin beta-2A chain isoform X1 [K07375]
  tpm4b (122887450): tropomyosin 4b isoform X1 [K10375]
  122887515: myosin heavy chain 6/7 [K17751]
  122887517: myosin heavy chain 6/7 [K17751]
  122887518: myosin heavy chain 6/7 [K17751]
  dynlt5 (122887527): dynein light chain Tctex-type 5 [K25421]
  122887589: dynein axonemal heavy chain [K10408]
  myl12.2 (122887654): myosin, light chain 12, genome duplicate 2 [K12757]
  myo7ab (122887825): unconventional myosin-VIIa isoform X1 [K10359]
  kif20a (122887903): kinesin-like protein KIF20A [K10402]
  122887948: myosin regulatory light chain 10 [K12756]
  122888075: myosin XVIII [K10362]
  kif4 (122888164): kinesin family member 4 isoform X1 [K10395]
  bicdl2 (122888208): BICD family-like cargo adapter 2 isoform X1 [K16756]
  dynll2b (122888226): dynein, light chain, LC8-type 2b isoform X1 [K10418]
  122888437: myosin XIX [K25838]
  dnah1 (122888795): dynein axonemal heavy chain 1 isoform X1 [K10408]
  myo1ca (122888801): unconventional myosin-Ic isoform X1 [K10356]

This pathway is Motor proteins - Siniperca chuatsi (mandarin fish).
KEGG pathway schu04814
Class: Cellular Processes > Cell motility
